# Predicted complex CDK2AP1-CHD3-CHD4-ERCC6 and others
Organism: Homo sapiens
Complex Portal accession: CPX-24687

Components:
CDK2AP1 (Cyclin-dependent kinase 2-associated protein 1, UniProt O14519)
MTA2 (Metastasis-associated protein MTA2, UniProt O94776)
MBD3 (Methyl-CpG-binding domain protein 3, UniProt O95983)
ERCC6 (DNA excision repair protein ERCC-6, UniProt Q03468)
CHD3 (ATP-dependent chromatin remodeler CHD3, UniProt Q12873)
MTA1 (Metastasis-associated protein MTA1, UniProt Q13330)
CHD4 (ATP-dependent chromatin remodeler CHD4, UniProt Q14839)
ZNF423 (Zinc finger protein 423, UniProt Q2M1K9)
GATAD2A (Transcriptional repressor p66-alpha, UniProt Q86YP4)
ZNF687 (Zinc finger protein 687, UniProt Q8N1G0)
ZNF592 (Zinc finger protein 592, UniProt Q92610)
HDAC2 (Histone deacetylase 2, UniProt Q92769)
ZNF521 (Zinc finger protein 521, UniProt Q96K83)
MTA3 (Metastasis-associated protein MTA3, UniProt Q9BTC8)
ZNF219 (Zinc finger protein 219, UniProt Q9P2Y4)
TRPS1 (Zinc finger transcription factor Trps1, UniProt Q9UHF7)
ZMYND8 (MYND-type zinc finger-containing chromatin reader ZMYND8, UniProt Q9ULU4)

hu.MAP: huMAP3_08738.1
Evidence: machine learning method evidence used in automatic assertion (ECO:0008004)